Purine catabolism in Corynebacterium tuscaniense DNF00037
Subsystem of AGORA2 Corynebacterium tuscaniense DNF00037, a genome-scale metabolic model of Corynebacterium tuscaniense DNF00037, version 2.01. It holds 5 reactions and 9 genes.

reaction | equation | compartment | EC | gene rule | PMID
5aizc decarboxylase | 5-amino-1-(5-phospho-D-ribosyl)imidazole-4-carboxylate + H+ => 5-amino-1-(5-phospho-D-ribosyl)imidazole + CO2 | cytosol | 4.1.1.21 | (HMPREF2129_RS06530 and HMPREF2129_RS06525) or HMPREF2129_RS06530 or HMPREF2129_RS06525 | -
adenosine hydrolase | Adenosine + H2O => Adenine + D-ribose | cytosol | 3.2.2.8 | HMPREF2129_RS00365 or HMPREF2129_RS02020 | -
5-Nucleotidase (IMP) | H2O + IMP => Inosine + phosphate | cytosol | 3.1.3.5, 3.1.3.99 | HMPREF2129_RS02235 or (HMPREF2129_RS03165 or HMPREF2129_RS08990) | -
Xanthine phosphoribosyltransferase, reversible | Diphosphate + Xanthosine 5-phosphate <=> 5-Phospho-alpha-D-ribose 1-diphosphate + Xanthine | cytosol | 2.4.2.22, 2.4.2.8 | HMPREF2129_RS01530 | -
Guanosine 5-Triphosphate Pyrophosphohydrolase | GTP + H2O => GMP + H+ + Diphosphate | cytosol | 3.6.1.19 | HMPREF2129_RS08965 | -

Genes: HMPREF2129_RS06530, HMPREF2129_RS06525, HMPREF2129_RS00365, HMPREF2129_RS02020, HMPREF2129_RS02235, HMPREF2129_RS03165, HMPREF2129_RS08990, HMPREF2129_RS01530, HMPREF2129_RS08965